A KEGG organism pathway
Organism: Apaloderma vittatum (bar-tailed trogon) (Eukaryotes > Animals > Birds > other Telluraves)
Genes are placed on KEGG's reference pathway by orthology. The organism may not use every step.
Only part of this genome's gene assignments is listed here.

Genes:
- HSPA8 (104274203): heat shock cognate 71 kDa protein isoform X1 [K03283]
- SNW1 (104280499): SNW domain-containing protein 1 [K06063]
- PPIE (104269373): peptidyl-prolyl isomerase E (cyclophilin E) [K09564; EC 5.2.1.8]
- PPIH (104275476): peptidyl-prolyl isomerase H (cyclophilin H) [K09567; EC 5.2.1.8]
- PRPF19 (104279638): pre-mRNA-processing factor 19 [K10599; EC 2.3.2.27]
- 104269437: LOW QUALITY PROTEIN: small nuclear ribonucleoprotein-associated protein B'-like [K11086]
- SNRPD1 (104269405): small nuclear ribonucleoprotein D1 [K11087]
- SNRPD3 (104280241): small nuclear ribonucleoprotein Sm D3 [K11088]
- SNRPA1 (104276984): U2 small nuclear ribonucleoprotein A' [K11092]
- SNRPB2 (104279061): U2 small nuclear ribonucleoprotein B'' [K11094]
- SNRPC (104268696): U1 small nuclear ribonucleoprotein C [K11095]
- SNRPE (104272007): small nuclear ribonucleoprotein E [K11097]
- SNRPG (104276788): small nuclear ribonucleoprotein G [K11099]
- LSM3 (104274145): U6 snRNA-associated Sm-like protein LSm3 [K12622]
- LSM4 (104267407): U6 snRNA-associated Sm-like protein LSm4 [K12623]
- LSM5 (104267702): U6 snRNA-associated Sm-like protein LSm5 [K12624]
- LSM6 (104273345): U6 snRNA-associated Sm-like protein LSm6 [K12625]
- LSM7 (104278714): U6 snRNA-associated Sm-like protein LSm7 [K12626]
- LSM8 (104269458): LSM8 homolog, U6 small nuclear RNA associated [K12627]
- PRPF4 (104277892): U4/U6 small nuclear ribonucleoprotein PRP4 [K12662]
- HNRNPA3 (104277749): heterogeneous nuclear ribonucleoprotein A3 [K12741]
- DDX46 (104268115): ATP-dependent RNA helicase DDX46/PRP5 [K12811; EC 5.6.2.7]
- DHX38 (104277075): pre-mRNA-splicing factor ATP-dependent RNA helicase DHX38/PRP16 [K12815; EC 5.6.2.6]
- CDC40 (104273146): pre-mRNA-processing factor 17 [K12816]
- PRPF18 (104277509): pre-mRNA-splicing factor 18 [K12817]
- DHX8 (104276505): ATP-dependent RNA helicase DHX8/PRP22 [K12818; EC 5.6.2.6]
- SLU7 (104275902): pre-mRNA-processing factor SLU7 [K12819]
- DHX15 (104268556): pre-mRNA-splicing factor ATP-dependent RNA helicase DHX15/PRP43 [K12820; EC 5.6.2.6]
- PRPF40A (104279219): pre-mRNA-processing factor 40 [K12821]
- RBM25 (104278950): RNA-binding protein 25 [K12822]
- DDX5 (104267778): ATP-dependent RNA helicase DDX5/DBP2 [K12823; EC 5.6.2.7]
- TCERG1 (104275863): transcription elongation regulator 1 [K12824]
- SF3A1 (104267049): splicing factor 3A subunit 1 [K12825]
- SF3A2 (104274517): splicing factor 3A subunit 2 [K12826]
- SF3A3 (104271872): splicing factor 3A subunit 3 [K12827]
- SF3B1 (104268199): splicing factor 3B subunit 1 [K12828]
- 104267616: splicing factor 3B subunit 3 [K12830]
- SF3B6 (104268884): pre-mRNA branch site protein p14 [K12833]
- DDX42 (104271639): ATP-dependent RNA helicase DDX42 [K12835; EC 5.6.2.7]
- 104272910: splicing factor U2AF 35 kDa subunit [K12836]
- SMNDC1 (104277206): survival of motor neuron-related-splicing factor 30 [K12839]
- RBM17 (104278378): splicing factor 45 [K12840]
- CHERP (104273324): calcium homeostasis endoplasmic reticulum protein [K12841]
- U2SURP (104274983): U2-associated protein SR140 [K12842]
- PRPF3 (104280644): U4/U6 small nuclear ribonucleoprotein PRP3 [K12843]
- SNU13 (104271753): U4/U6 small nuclear ribonucleoprotein SNU13 [K12845]
- ZMAT2 (104271473): U4/U6.U5 tri-snRNP component SNU23 [K12848]
- PRPF38A (104272506): pre-mRNA-splicing factor 38A [K12849]
- PRPF38B (104273607): pre-mRNA-splicing factor 38B [K12850]
- EFTUD2 (104275844): 116 kDa U5 small nuclear ribonucleoprotein component [K12852]
- PRPF6 (104271584): pre-mRNA-processing factor 6 [K12855]
- PRPF8 (104267273): pre-mRNA-processing factor 8 [K12856]
- SNRNP40 (104271710): Prp8 binding protein [K12857]
- TXNL4A (104271868): U5 snRNP protein, DIM1 family [K12859]
- CDC5L (104275078): pre-mRNA-splicing factor CDC5/CEF1 [K12860]
- BCAS2 (104267467): pre-mRNA-splicing factor SPF27 [K12861]
- PLRG1 (104273910): pleiotropic regulator 1 [K12862]
- CWC15 (104274751): protein CWC15 [K12863]
- CTNNBL1 (104277332): beta-catenin-like protein 1 [K12864]
- SYF2 (104281252): pre-mRNA-splicing factor SYF2 [K12868]
- CRNKL1 (104273914): crooked neck [K12869]
- 104278578: pre-mRNA-splicing factor ISY1 [K12870]
- CCDC12 (104275561): coiled-coil domain-containing protein 12 [K12871]
- RBM22 (104275527): pre-mRNA-splicing factor RBM22/SLT11 [K12872]
- BUD31 (104275229): bud site selection protein 31 [K12873]
- AQR (104272552): intron-binding protein aquarius [K12874]
- 104274920: protein mago nashi homolog [K12877]
- 104267581: THO complex subunit 1 [K12878]
- THOC2 (104280217): LOW QUALITY PROTEIN: THO complex subunit 2 [K12879]
- THOC3 (104278058): THO complex subunit 3 [K12880]
- NCBP1 (104267585): nuclear cap-binding protein subunit 1 [K12882]
- NCBP2 (104272365): nuclear cap-binding protein subunit 2 [K12883]
- RBMX (104271417): heterogeneous nuclear ribonucleoprotein G [K12885]
- HNRNPK (104268660): heterogeneous nuclear ribonucleoprotein K [K12886]
- HNRNPM (104268193): heterogeneous nuclear ribonucleoprotein M [K12887]
- HNRNPU (104268121): heterogeneous nuclear ribonucleoprotein U [K12888]
- 104268627: serine/arginine-rich splicing factor 4/5/6 [K12893]
- 104269495: serine/arginine-rich splicing factor 4/5/6 [K12893]
- SRSF5 (104271572): serine/arginine-rich splicing factor 4/5/6 [K12893]
- SRSF4 (104275147): serine/arginine-rich splicing factor 4/5/6 [K12893]
- SRSF7 (104268538): serine/arginine-rich splicing factor 7 [K12896]
- TRA2B (104277040): transformer-2 protein homolog beta isoform X1 [K12897]
- TRA2A (104277128): transformer-2 protein homolog alpha [K12897]
- SRSF10 (104271993): serine/arginine-rich splicing factor 10 [K12900]
- EIF4A3 (104270083): eukaryotic initiation factor 4A-III [K13025; EC 5.6.2.7]
- BUD13 (104277535): pre-mRNA-splicing factor CWC26 [K13106]
- SNIP1 (104267230): smad nuclear-interacting protein 1 [K13108]
- THOC5 (104276452): THO complex subunit 5 homolog [K13174]
- THOC7 (104268588): THO complex subunit 7 homolog isoform X1 [K13176]
- CWC25 (104275604): pre-mRNA-splicing factor CWC25 [K28450]
- YJU2 (104271372): splicing factor YJU2 [K28527]

Name of this pathway: Spliceosome - Apaloderma vittatum (bar-tailed trogon)
KEGG pathway avit03040
Class: Genetic Information Processing > Transcription

After transcription, eukaryotic mRNA precursors contain protein-coding exons and noncoding introns. In the following splicing, introns are excised and exons are joined by a macromolecular complex, the spliceosome. The standard spliceosome is made up of five small nuclear ribonucleoproteins (snRNPs), U1, U2, U4, U5, and U6 snRNPs, and several spliceosome-associated proteins (SAPs). Spliceosomes are not a simple stable complex, but a dynamic family of particles that assemble on the mRNA precursor and help fold it into a conformation that allows transesterification to proceed. Various spliceosome forms (e.g. A-, B- and C-complexes) have been identified.
